One subsystem of AGORA2 Campylobacter lari RM2100, a genome-scale metabolic model of Campylobacter lari RM2100, version 2.01: 16 reactions and 8 genes.

1. dihydroxy-acid dehydratase (2,3-dihydroxy-3-methylbutanoate), EC 4.2.1.9
   (R)-2,3-Dihydroxy-3-methylbutanoate → 3-methyl-2-oxobutanoate + H2O  (cytosol)
   Genes: 306263.5.1523.peg
   MetaNetX MNXR68691

2. Valine Transaminase, EC 2.6.1.42, 2.6.1.6
   2-Oxoglutarate + L-valine ⇌ 3-methyl-2-oxobutanoate + L-glutamate  (cytosol)
   Genes: 306263.5.1390_18.peg
   KEGG R01214; MetaNetX MNXR96230

3. Isoleucine Transaminase, EC 2.6.1.42
   2-Oxoglutarate + L-isoleucine ⇌ 3-methyl-2-oxopentanoate + L-glutamate  (cytosol)
   Genes: 306263.5.1390_18.peg
   Rhea 24804; KEGG R02199; MetaNetX MNXR96228

4. 2-oxoisovalerate dehydrogenase (acylating; 3-methyl-2-oxopentanoate), EC 1.2.1.25
   3-methyl-2-oxopentanoate + CoA + NAD+ → 2-methylbutanoyl-CoA(4-) + CO2 + NADH  (cytosol)
   MetaNetX MNXR79602

5. Leucine Transaminase, EC 2.6.1.42, 2.6.1.6, 2.6.1.67
   2-Oxoglutarate + L-leucine ⇌ 4-methyl-2-oxopentanoate + L-glutamate  (cytosol)
   Genes: 306263.5.1390_18.peg
   Rhea 18324; KEGG R01090; MetaNetX MNXR96229

6. 2-oxoisovalerate dehydrogenase (acylating; 4-methyl-2-oxopentaoate), EC 1.2.1.25
   4-methyl-2-oxopentanoate + CoA + NAD+ ⇌ CO2 + Isovaleryl-CoA + NADH  (cytosol)
   MetaNetX MNXR3955

7. ketol-acid reductoisomerase (2,3-dihydroxy-3-methylbutanoate), EC 1.1.1.86
   (R)-2,3-Dihydroxy-3-methylbutanoate + NADP+ ⇌ (S)-2-Acetolactate + H+ + NADPH  (cytosol)
   Genes: 306263.5.932.peg
   MetaNetX MNXR69294

8. 2-Acetolactate pyruvate-lyase (carboxylating), EC 2.2.1.6
   (S)-2-Acetolactate + Thiamine diphosphate ⇌ Hydroxy ethyl Thiamin diphosphate + Pyruvate  (cytosol)
   Genes: 306263.5.792_7.peg or 306263.5.793_6.peg
   MetaNetX MNXR70454

9. (S)-2-Aceto-2-hydroxybutanoate pyruvate-lyase (carboxylating), EC 2.2.1.6
   2-Oxobutanoate + Hydroxy ethyl Thiamin diphosphate ⇌ (S)-2-Aceto-2-hydroxybutanoate + Thiamine diphosphate  (cytosol)
   Genes: 306263.5.792_7.peg or 306263.5.793_6.peg
   MetaNetX MNXR79679

10. (S)-2-Aceto-2-hydroxybutanoate isomerase, EC 1.1.1.86, 5.4.99.3
   (S)-2-Aceto-2-hydroxybutanoate ⇌ (R)-3-Hydroxy-3-methyl-2-oxopentanoate  (cytosol)
   Genes: g.726.peg.1184 or g.726.peg.1184
   MetaNetX MNXR76597

11. (R)-2,3-Dihydroxy-3-methylpentanoate:NADP+ oxidoreductase, EC 1.1.1.86
   (R)-2,3-Dihydroxy-3-methylpentanoate + NADP+ ⇌ (R)-3-Hydroxy-3-methyl-2-oxopentanoate + H+ + NADPH  (cytosol)
   Genes: g.726.peg.1184 or g.726.peg.1184
   MetaNetX MNXR83171

12. ketol-acid reductoisomerase (2-Acetolactate), EC 1.1.1.86
   (S)-2-Aceto-2-hydroxybutanoate + H+ + NADPH ⇌ (R)-2,3-Dihydroxy-3-methylpentanoate + NADP+  (cytosol)
   Genes: 306263.5.932.peg

13. Dihydroxy-acid dehydratase (2,3-dihydroxy-3-methylpentanoate), EC 4.2.1.9
   (R)-2,3-Dihydroxy-3-methylpentanoate → 3-methyl-2-oxopentanoate + H2O  (cytosol)
   Genes: 306263.5.1523.peg
   MetaNetX MNXR79704

14. pyruvatethiamin diphosphate acetaldehydetransferase, EC 2.2.1.6
   H+ + Pyruvate + Thiamine diphosphate → CO2 + Hydroxy ethyl Thiamin diphosphate  (cytosol)
   Genes: 306263.1.peg.1012 or 306263.1.peg.1013
   MetaNetX MNXR73600

15. (S)-2-Acetolactate isomerase, EC 5.4.99.3, 1.1.1.86
   (S)-2-Acetolactate ⇌ 2-Oxo-3-hydroxyisovalerate  (cytosol)
   Genes: 306263.5.932.peg
   MetaNetX MNXR74397

16. ketol-acid reductoisomerase (2,3-dihydroxy-3-methylbutanoate), EC 1.1.1.86
   (R)-2,3-Dihydroxy-3-methylbutanoate + NADP+ ⇌ 2-Oxo-3-hydroxyisovalerate + H+ + NADPH  (cytosol)
   Genes: 306263.5.932.peg
   MetaNetX MNXR74267

Genes: g.726.peg.1184, 306263.5.792_7.peg, 306263.5.793_6.peg, 306263.1.peg.1012, 306263.1.peg.1013, 306263.5.932.peg, 306263.5.1523.peg, 306263.5.1390_18.peg

Subsystem: Valine, leucine, and isoleucine metabolism